Organism: Amycolatopsis vastitatis. Proteins placed by automatic annotation (unreviewed entries).

Member: ribonucleoside-diphosphate reductase (EC 1.17.4.1). Genes: CF165_35940 (A0A229STI4), CF165_35935 (A0A229STK0)
  a 2'-deoxyribonucleoside 5'-diphosphate + [thioredoxin]-disulfide + H2O = a ribonucleoside 5'-diphosphate + [thioredoxin]-dithiol [RHEA:23252]

Pathway: DNA replication (genetic information processing) in Amycolatopsis vastitatis.
